A KEGG organism pathway
Organism: Methylobacterium organophilum (Prokaryotes > Bacteria > Alphaproteobacteria > Methylobacterium)
Projected from a reference pathway through KEGG orthologs, so not all of it need apply to this organism.

[Genes]
- rocF (MMB17_06660): arginase [K01476; EC 3.5.3.1]
- MMB17_07135: type III PLP-dependent enzyme [K01581; EC 4.1.1.17]
- MMB17_12855: amino acid decarboxylase [K01581; EC 4.1.1.17]
- petA (MMB17_05900): ubiquinol-cytochrome c reductase iron-sulfur subunit [K00411; EC 7.1.1.8]

The pathway described above: Efferocytosis - Methylobacterium organophilum
KEGG pathway mog04148
Class: Cellular Processes > Transport and catabolism
